Organism: Utricularia gibba
Source: MapMan bin assignment (PLAZA 5.0)

Genes assigned to this bin (3):
- unitig_21.g20675
- unitig_52.g17702
- unitig_744.g24168

MapMan bin: Protein homeostasis > protein quality control > ribosome-associated chaperone activities > NAC chaperone heterodimer > subunit alpha
Identifier: 19.1.2.1.1
Parent bin: Protein homeostasis > protein quality control > ribosome-associated chaperone activities > NAC chaperone heterodimer
